Organism: Clarias magur. Proteins placed by automatic annotation (unreviewed entries).

Member: alkylglycerone-phosphate synthase (EC 2.5.1.26). Genes: agps (DAT39_018081, A0A8J4WVD0)
  a long chain fatty alcohol + a 1-acylglycerone 3-phosphate = a 1-O-alkylglycerone 3-phosphate + a long-chain fatty acid + H(+) [RHEA:36171]

Pathway: ether lipid biosynthesis (glycerolipid metabolism) in Clarias magur.
